IMP biosynthesis via de novo pathway in Romboutsia hominis

Class: Purine metabolism. Proteins placed by automatic annotation (unreviewed entries).

Sub-pathway: IMP from 5-formamido-1-(5-phospho-D-ribosyl)imidazole-4-carboxamide
Step 1 of 1: IMP cyclohydrolase (EC 3.5.4.10); phosphoribosylaminoimidazolecarboxamide formyltransferase (EC 2.1.2.3). Genes: purH (FRIFI_2623, A0A2P2BYA9)
  IMP + H2O = 5-formamido-1-(5-phospho-D-ribosyl)imidazole-4-carboxamide [RHEA:18445]
  (6R)-10-formyltetrahydrofolate + 5-amino-1-(5-phospho-beta-D-ribosyl)imidazole-4-carboxamide = 5-formamido-1-(5-phospho-D-ribosyl)imidazole-4-carboxamide + (6S)-5,6,7,8-tetrahydrofolate [RHEA:22192]

Sub-pathway: N(1)-(5-phospho-D-ribosyl)glycinamide from 5-phospho-alpha-D-ribose 1-diphosphate
Step 1 of 2: amidophosphoribosyltransferase (EC 2.4.2.14). Genes: purF (FRIFI_2626, A0A2P2BUX4)
  5-phospho-beta-D-ribosylamine + L-glutamate + diphosphate = 5-phospho-alpha-D-ribose 1-diphosphate + L-glutamine + H2O [RHEA:14905]
Step 2 of 2: phosphoribosylamine--glycine ligase (EC 6.3.4.13). Genes: purD (FRIFI_2622, A0A2P2BUU3)
  5-phospho-beta-D-ribosylamine + glycine + ATP = N(1)-(5-phospho-beta-D-ribosyl)glycinamide + ADP + phosphate + H(+) [RHEA:17453]

Sub-pathway: N(2)-formyl-N(1)-(5-phospho-D-ribosyl)glycinamide from N(1)-(5-phospho-D-ribosyl)glycinamide (10-formyl THF route)
Step 1 of 1: phosphoribosylglycinamide formyltransferase 1 (EC 2.1.2.2). Genes: purN (FRIFI_2624, A0A2P2BUV4)
  N(1)-(5-phospho-beta-D-ribosyl)glycinamide + (6R)-10-formyltetrahydrofolate = N(2)-formyl-N(1)-(5-phospho-beta-D-ribosyl)glycinamide + (6S)-5,6,7,8-tetrahydrofolate + H(+) [RHEA:15053]

Sub-pathway: 5-amino-1-(5-phospho-D-ribosyl)imidazole from N(2)-formyl-N(1)-(5-phospho-D-ribosyl)glycinamide
Step 2 of 2: phosphoribosylformylglycinamidine cyclo-ligase (EC 6.3.3.1). Genes: purM (FRIFI_2625, A0A2P2BUV8)
  2-formamido-N(1)-(5-O-phospho-beta-D-ribosyl)acetamidine + ATP = 5-amino-1-(5-phospho-beta-D-ribosyl)imidazole + ADP + phosphate + H(+) [RHEA:23032]

Sub-pathway: 5-amino-1-(5-phospho-D-ribosyl)imidazole-4-carboxylate from 5-amino-1-(5-phospho-D-ribosyl)imidazole (N5-CAIR route)
Step 2 of 2: 5-(carboxyamino)imidazole ribonucleotide mutase (EC 5.4.99.18). Genes: purE (FRIFI_2628, A0A2P2BUY3)
  5-carboxyamino-1-(5-phospho-D-ribosyl)imidazole + H(+) = 5-amino-1-(5-phospho-D-ribosyl)imidazole-4-carboxylate [RHEA:13193]

Sub-pathway: 5-amino-1-(5-phospho-D-ribosyl)imidazole-4-carboxamide from 5-amino-1-(5-phospho-D-ribosyl)imidazole-4-carboxylate
Step 1 of 2: phosphoribosylaminoimidazolesuccinocarboxamide synthase (EC 6.3.2.6). Genes: purC (FRIFI_2627, A0A2P2BUZ0)
  5-amino-1-(5-phospho-D-ribosyl)imidazole-4-carboxylate + L-aspartate + ATP = (2S)-2-[5-amino-1-(5-phospho-beta-D-ribosyl)imidazole-4-carboxamido]succinate + ADP + phosphate + 2 H(+) [RHEA:22628]
Step 2 of 2: adenylosuccinate lyase (EC 4.3.2.2). Genes: FRIFI_1993 (A0A2P2BT33)
  N(6)-(1,2-dicarboxyethyl)-AMP = fumarate + AMP [RHEA:16853]
  (2S)-2-[5-amino-1-(5-phospho-beta-D-ribosyl)imidazole-4-carboxamido]succinate = 5-amino-1-(5-phospho-beta-D-ribosyl)imidazole-4-carboxamide + fumarate [RHEA:23920]
